Arginine biosynthesis in Persicimonas caeni YN101

Genome GCF_007993775.1 (Myxococcota); 10 of 12 orthologous groups present.

- ArgA, N-acetylglutamate synthase (COG1246; EC 2.3.1.1): FRD00_RS18970 (WP_168210764.1, 267 aa)
  L-glutamate + acetyl-CoA = N-acetyl-L-glutamate + CoA + H(+)
- ArgC, N-acetyl-gamma-glutamylphosphate reductase (COG0002; EC 1.2.1.38): FRD00_RS19445 (WP_141199302.1, 314 aa)
  N-acetyl-L-glutamate 5-semialdehyde + phosphate + NADP(+) = N-acetyl-L-glutamyl 5-phosphate + NADPH + H(+)
- ArgD, Acetylornithine aminotransferase (COG0160; EC 2.6.1.11): FRD00_RS18305 (WP_141199083.1, 475 aa)
  N(2)-acetyl-L-ornithine + 2-oxoglutarate = N-acetyl-L-glutamate 5-semialdehyde + L-glutamate
- ArgD, Acetylornithine aminotransferase (COG4992; EC 2.6.1.11;EC 2.6.1.17): FRD00_RS26545 (WP_141200615.1, 402 aa)
  N(2)-acetyl-L-ornithine + 2-oxoglutarate = N-acetyl-L-glutamate 5-semialdehyde + L-glutamate; N-succinyl-(2S,6S)-2,6-diaminopimelate + 2-oxoglutarate = (S)-2-succinylamino-6-oxoheptanedioate + L-glutamate
- ArgE, Acetylornithine deacetylase (COG0624; EC 3.5.1.16): FRD00_RS10205 (WP_141197578.1, 380 aa), FRD00_RS10735 (WP_141197682.1, 457 aa), FRD00_RS13080 (WP_141198127.1, 453 aa), FRD00_RS14050 (WP_141198303.1, 335 aa), FRD00_RS15545 (WP_141198582.1, 483 aa), FRD00_RS19435 (WP_141199300.1, 363 aa), FRD00_RS24995 (WP_141200334.1, 492 aa)
  N(2)-acetyl-L-ornithine + H2O = L-ornithine + acetate
- CarA, Carbamoylphosphate synthase small subunit (COG0505; EC 6.3.5.5): FRD00_RS27360 (WP_141200772.1, 396 aa)
  hydrogencarbonate + L-glutamine + 2 ATP + H2O = carbamoyl phosphate + L-glutamate + 2 ADP + phosphate + 2 H(+)
- CarB, Carbamoylphosphate synthase large subunit (COG0458; EC 6.3.5.5): FRD00_RS29215 (WP_141201119.1, 1079 aa)
  hydrogencarbonate + L-glutamine + 2 ATP + H2O = carbamoyl phosphate + L-glutamate + 2 ADP + phosphate + 2 H(+)
- ArgF, Ornithine carbamoyltransferase (COG0078; EC 2.1.3.3): FRD00_RS19425 (WP_141199298.1, 332 aa)
  carbamoyl phosphate + L-ornithine = L-citrulline + phosphate + H(+)
- ArgG, Argininosuccinate synthase (COG0137; EC 6.3.4.5): FRD00_RS19430 (WP_141199299.1, 400 aa)
  L-citrulline + L-aspartate + ATP = 2-(N(omega)-L-arginino)succinate + AMP + diphosphate + H(+)
- ArgH, Argininosuccinate lyase (COG0165; EC 4.3.2.1): FRD00_RS19450 (WP_141199303.1, 428 aa)
  2-(N(omega)-L-arginino)succinate = fumarate + L-arginine
Not found in this genome: ArgJ (COG1364), ArgB (COG0548)
